L-serine biosynthesis in Polymorphospora rubra

Class: Amino-acid biosynthesis. Proteins placed by automatic annotation (unreviewed entries).

Sub-pathway: L-serine from 3-phospho-D-glycerate
Step 1 of 3: phosphoglycerate dehydrogenase (EC 1.1.1.95); 2-oxoglutarate reductase (EC 1.1.1.399). Genes: Prubr_39080 (A0A810N0H4)
  (2R)-3-phosphoglycerate + NAD(+) = 3-phosphooxypyruvate + NADH + H(+) [RHEA:12641]
  (R)-2-hydroxyglutarate + NAD(+) = 2-oxoglutarate + NADH + H(+) [RHEA:49612]
Step 2 of 3: phosphoserine transaminase (EC 2.6.1.52). Genes: serC (Prubr_20240, A0A810MZL5)
  O-phospho-L-serine + 2-oxoglutarate = 3-phosphooxypyruvate + L-glutamate [RHEA:14329]
  4-(phosphooxy)-L-threonine + 2-oxoglutarate = (R)-3-hydroxy-2-oxo-4-phosphooxybutanoate + L-glutamate [RHEA:16573]
